Pathway: Metabolism of xenobiotics by cytochrome P450 - Tetranychus urticae (two-spotted spider mite)
KEGG pathway tut00980
Organism: Tetranychus urticae (two-spotted spider mite) (Eukaryotes > Animals > other Arthropods > Chelicerates)
Projected from a reference pathway through KEGG orthologs, so not all of it need apply to this organism.
Class: Metabolism > Xenobiotics biodegradation and metabolism

Reactions:
* (1R,2S)-Naphthalene 1,2-oxide => (1R)-Hydroxy-(2R)-glutathionyl-1,2-dihydronaphthalene. (1R,2S)-Naphthalene 1,2-oxide + Glutathione <=> (1R)-Hydroxy-(2R)-glutathionyl-1,2-dihydronaphthalene (R07002, EC 2.5.1.18). Catalysed by glutathione S-transferase: 107359332, 107361891, 107361918, 107359165, 107360271, 107360645, 107360606, 107360607, 107360608, 107360609, 107360790, 107360899, 107364624, 107361901, 112538459, 107360852, 107368272, 107368273, 107368274, 107368276, 107369346, 107369347, 107368959, 107370075, 112538522; glutathione S-transferase kappa 1: 107367558.
* (1R,2S)-Naphthalene 1,2-oxide => 1,2-Dihydronaphthalene-1,2-diol. (1R,2S)-Naphthalene 1,2-oxide + H2O <=> 1,2-Dihydronaphthalene-1,2-diol (R07013, EC 3.3.2.9). Catalysed by microsomal epoxide hydrolase: 107364002.
* 1,2-Dihydronaphthalene-1,2-diol => Naphthalene-1,2-diol. 1,2-Dihydronaphthalene-1,2-diol + NADP+ <=> Naphthalene-1,2-diol + NADPH + H+ (R07015, EC 1.3.1.20). Catalysed by dihydrodiol dehydrogenase / D-xylose 1-dehydrogenase (NADP): 107361962, 107371141.
* (1S,2R)-Naphthalene 1,2-oxide => (1R)-Glutathionyl-(2R)-hydroxy-1,2-dihydronaphthalene. (1S,2R)-Naphthalene 1,2-oxide + Glutathione <=> (1R)-Glutathionyl-(2R)-hydroxy-1,2-dihydronaphthalene (R07003, EC 2.5.1.18). Catalysed by glutathione S-transferase: 107359332, 107361891, 107361918, 107359165, 107360271, 107360645, 107360606, 107360607, 107360608, 107360609, 107360790, 107360899, 107364624, 107361901, 112538459, 107360852, 107368272, 107368273, 107368274, 107368276, 107369346, 107369347, 107368959, 107370075, 112538522; glutathione S-transferase kappa 1: 107367558.
* (1S,2R)-Naphthalene 1,2-oxide => (1S)-Hydroxy-(2S)-glutathionyl-1,2-dihydronaphthalene. (1S,2R)-Naphthalene 1,2-oxide + Glutathione <=> (1S)-Hydroxy-(2S)-glutathionyl-1,2-dihydronaphthalene (R07004, EC 2.5.1.18). Catalysed by glutathione S-transferase: 107359332, 107361891, 107361918, 107359165, 107360271, 107360645, 107360606, 107360607, 107360608, 107360609, 107360790, 107360899, 107364624, 107361901, 112538459, 107360852, 107368272, 107368273, 107368274, 107368276, 107369346, 107369347, 107368959, 107370075, 112538522; glutathione S-transferase kappa 1: 107367558.
* (1S,2R)-Naphthalene 1,2-oxide => 1,2-Dihydronaphthalene-1,2-diol. (1S,2R)-Naphthalene 1,2-oxide + H2O <=> 1,2-Dihydronaphthalene-1,2-diol (R07014, EC 3.3.2.9). Catalysed by microsomal epoxide hydrolase: 107364002.
* 1-Nitronaphthalene-7,8-oxide => 1-Nitro-7-hydroxy-8-glutathionyl-7,8-dihydronaphthalene. 1-Nitronaphthalene-7,8-oxide + Glutathione <=> 1-Nitro-7-hydroxy-8-glutathionyl-7,8-dihydronaphthalene (R07023, EC 2.5.1.18). Catalysed by glutathione S-transferase: 107359332, 107361891, 107361918, 107359165, 107360271, 107360645, 107360606, 107360607, 107360608, 107360609, 107360790, 107360899, 107364624, 107361901, 112538459, 107360852, 107368272, 107368273, 107368274, 107368276, 107369346, 107369347, 107368959, 107370075, 112538522; glutathione S-transferase kappa 1: 107367558.
* 1-Nitronaphthalene-7,8-oxide => 1-Nitro-7-glutathionyl-8-hydroxy-7,8-dihydronaphthalene. 1-Nitronaphthalene-7,8-oxide + Glutathione <=> 1-Nitro-7-glutathionyl-8-hydroxy-7,8-dihydronaphthalene (R07024, EC 2.5.1.18). Catalysed by glutathione S-transferase: 107359332, 107361891, 107361918, 107359165, 107360271, 107360645, 107360606, 107360607, 107360608, 107360609, 107360790, 107360899, 107364624, 107361901, 112538459, 107360852, 107368272, 107368273, 107368274, 107368276, 107369346, 107369347, 107368959, 107370075, 112538522; glutathione S-transferase kappa 1: 107367558.
* 1-Nitronaphthalene-5,6-oxide => 1-Nitro-5-hydroxy-6-glutathionyl-5,6-dihydronaphthalene. 1-Nitronaphthalene-5,6-oxide + Glutathione <=> 1-Nitro-5-hydroxy-6-glutathionyl-5,6-dihydronaphthalene (R07025, EC 2.5.1.18). Catalysed by glutathione S-transferase: 107359332, 107361891, 107361918, 107359165, 107360271, 107360645, 107360606, 107360607, 107360608, 107360609, 107360790, 107360899, 107364624, 107361901, 112538459, 107360852, 107368272, 107368273, 107368274, 107368276, 107369346, 107369347, 107368959, 107370075, 112538522; glutathione S-transferase kappa 1: 107367558.
* 1-Nitronaphthalene-5,6-oxide => 1-Nitro-5-glutathionyl-6-hydroxy-5,6-dihydronaphthalene. 1-Nitronaphthalene-5,6-oxide + Glutathione <=> 1-Nitro-5-glutathionyl-6-hydroxy-5,6-dihydronaphthalene (R07026, EC 2.5.1.18). Catalysed by glutathione S-transferase: 107359332, 107361891, 107361918, 107359165, 107360271, 107360645, 107360606, 107360607, 107360608, 107360609, 107360790, 107360899, 107364624, 107361901, 112538459, 107360852, 107368272, 107368273, 107368274, 107368276, 107369346, 107369347, 107368959, 107370075, 112538522; glutathione S-transferase kappa 1: 107367558.
* 1-Nitronaphthalene-5,6-oxide => 1-Nitro-5,6-dihydroxy-dihydronaphthalene. 1-Nitronaphthalene-5,6-oxide + H2O <=> 1-Nitro-5,6-dihydroxy-dihydronaphthalene (R07027, EC 3.3.2.9). Catalysed by microsomal epoxide hydrolase: 107364002.
* Bromobenzene-3,4-oxide => 3,4-Dihydro-3-hydroxy-4-S-glutathionyl bromobenzene. Bromobenzene-3,4-oxide + Glutathione <=> 3,4-Dihydro-3-hydroxy-4-S-glutathionyl bromobenzene (R07069, EC 2.5.1.18). Catalysed by glutathione S-transferase: 107359332, 107361891, 107361918, 107359165, 107360271, 107360645, 107360606, 107360607, 107360608, 107360609, 107360790, 107360899, 107364624, 107361901, 112538459, 107360852, 107368272, 107368273, 107368274, 107368276, 107369346, 107369347, 107368959, 107370075, 112538522; glutathione S-transferase kappa 1: 107367558.
* Bromobenzene-3,4-oxide => Bromobenzene-3,4-dihydrodiol. Bromobenzene-3,4-oxide + H2O <=> Bromobenzene-3,4-dihydrodiol (R07071, EC 3.3.2.9). Catalysed by microsomal epoxide hydrolase: 107364002.
* Bromobenzene-2,3-oxide => 2,3-Dihydro-2-S-glutathionyl-3-hydroxy bromobenzene. Bromobenzene-2,3-oxide + Glutathione <=> 2,3-Dihydro-2-S-glutathionyl-3-hydroxy bromobenzene (R07070, EC 2.5.1.18). Catalysed by glutathione S-transferase: 107359332, 107361891, 107361918, 107359165, 107360271, 107360645, 107360606, 107360607, 107360608, 107360609, 107360790, 107360899, 107364624, 107361901, 112538459, 107360852, 107368272, 107368273, 107368274, 107368276, 107369346, 107369347, 107368959, 107370075, 112538522; glutathione S-transferase kappa 1: 107367558.
* Bromobenzene-2,3-oxide => Bromobenzene-2,3-dihydrodiol. Bromobenzene-2,3-oxide + H2O <=> Bromobenzene-2,3-dihydrodiol (R07072, EC 3.3.2.9). Catalysed by microsomal epoxide hydrolase: 107364002.
* Benzo[a]pyrene-7,8-oxide => Benzo[a]pyrene-7,8-dihydrodiol. Benzo[a]pyrene-7,8-oxide + H2O <=> Benzo[a]pyrene-7,8-dihydrodiol (R07082, EC 3.3.2.9). Catalysed by microsomal epoxide hydrolase: 107364002.
* Benzo[a]pyrene-7,8-dihydrodiol => 7,8-Dihydro-7-hydroxy-8-S-glutathionyl-benzo[a]pyrene. Benzo[a]pyrene-7,8-dihydrodiol + Glutathione <=> 7,8-Dihydro-7-hydroxy-8-S-glutathionyl-benzo[a]pyrene + H2O (R07084, EC 2.5.1.18). Catalysed by glutathione S-transferase: 107359332, 107361891, 107361918, 107359165, 107360271, 107360645, 107360606, 107360607, 107360608, 107360609, 107360790, 107360899, 107364624, 107361901, 112538459, 107360852, 107368272, 107368273, 107368274, 107368276, 107369346, 107369347, 107368959, 107370075, 112538522; glutathione S-transferase kappa 1: 107367558.
* Benzo[a]pyrene-4,5-oxide => 4,5-Dihydro-4-hydroxy-5-S-glutathionyl-benzo[a]pyrene. Benzo[a]pyrene-4,5-oxide + Glutathione <=> 4,5-Dihydro-4-hydroxy-5-S-glutathionyl-benzo[a]pyrene (R07083, EC 2.5.1.18). Catalysed by glutathione S-transferase: 107359332, 107361891, 107361918, 107359165, 107360271, 107360645, 107360606, 107360607, 107360608, 107360609, 107360790, 107360899, 107364624, 107361901, 112538459, 107360852, 107368272, 107368273, 107368274, 107368276, 107369346, 107369347, 107368959, 107370075, 112538522; glutathione S-transferase kappa 1: 107367558.
* 2,2-Dichloroacetaldehyde => S-(2,2-Dichloro-1-hydroxy)ethyl glutathione. 2,2-Dichloroacetaldehyde + Glutathione <=> S-(2,2-Dichloro-1-hydroxy)ethyl glutathione (R07091, EC 2.5.1.18). Catalysed by glutathione S-transferase: 107359332, 107361891, 107361918, 107359165, 107360271, 107360645, 107360606, 107360607, 107360608, 107360609, 107360790, 107360899, 107364624, 107361901, 112538459, 107360852, 107368272, 107368273, 107368274, 107368276, 107369346, 107369347, 107368959, 107370075, 112538522; glutathione S-transferase kappa 1: 107367558.
* 1,1-Dichloroethylene epoxide => 2-(S-Glutathionyl)acetyl chloride. 1,1-Dichloroethylene epoxide + Glutathione <=> 2-(S-Glutathionyl)acetyl chloride + Hydrochloric acid (R07092, EC 2.5.1.18). Catalysed by glutathione S-transferase: 107359332, 107361891, 107361918, 107359165, 107360271, 107360645, 107360606, 107360607, 107360608, 107360609, 107360790, 107360899, 107364624, 107361901, 112538459, 107360852, 107368272, 107368273, 107368274, 107368276, 107369346, 107369347, 107368959, 107370075, 112538522; glutathione S-transferase kappa 1: 107367558.
* 2-(S-Glutathionyl)acetyl chloride => 2-(S-Glutathionyl)acetyl glutathione. 2-(S-Glutathionyl)acetyl chloride + Glutathione <=> 2-(S-Glutathionyl)acetyl glutathione + Hydrochloric acid (R07094, EC 2.5.1.18). Catalysed by glutathione S-transferase: 107359332, 107361891, 107361918, 107359165, 107360271, 107360645, 107360606, 107360607, 107360608, 107360609, 107360790, 107360899, 107364624, 107361901, 112538459, 107360852, 107368272, 107368273, 107368274, 107368276, 107369346, 107369347, 107368959, 107370075, 112538522; glutathione S-transferase kappa 1: 107367558.
* Chloroacetyl chloride => S-(2-Chloroacetyl)glutathione. Chloroacetyl chloride + Glutathione <=> S-(2-Chloroacetyl)glutathione + Hydrochloric acid (R07093, EC 2.5.1.18). Catalysed by glutathione S-transferase: 107359332, 107361891, 107361918, 107359165, 107360271, 107360645, 107360606, 107360607, 107360608, 107360609, 107360790, 107360899, 107364624, 107361901, 112538459, 107360852, 107368272, 107368273, 107368274, 107368276, 107369346, 107369347, 107368959, 107370075, 112538522; glutathione S-transferase kappa 1: 107367558.
* Chloral hydrate => Trichloroacetate. Chloral hydrate + NAD+ <=> Trichloroacetate + NADH + H+ (R07104, EC 1.2.1.5). Catalysed by aldehyde dehydrogenase (NAD(P)+): 107360456.
* Chloral hydrate => Trichloroethanol. Chloral hydrate + NADH + H+ <=> Trichloroethanol + NAD+ + H2O (R07105, EC 1.1.1.1). Catalysed by S-(hydroxymethyl)glutathione dehydrogenase / alcohol dehydrogenase: 107369625, Fdh (107368312).
* Trichloroethene => S-(1,2-Dichlorovinyl)glutathione. Trichloroethene + Glutathione <=> S-(1,2-Dichlorovinyl)glutathione + Hydrochloric acid (R07100, EC 2.5.1.18). Catalysed by glutathione S-transferase: 107359332, 107361891, 107361918, 107359165, 107360271, 107360645, 107360606, 107360607, 107360608, 107360609, 107360790, 107360899, 107364624, 107361901, 112538459, 107360852, 107368272, 107368273, 107368274, 107368276, 107369346, 107369347, 107368959, 107370075, 112538522; glutathione S-transferase kappa 1: 107367558.
* 2-Bromoacetaldehyde => S-(Formylmethyl)glutathione. 2-Bromoacetaldehyde + Glutathione <=> S-(Formylmethyl)glutathione + Hydrobromic acid (R07116, EC 2.5.1.18). Catalysed by glutathione S-transferase: 107359332, 107361891, 107361918, 107359165, 107360271, 107360645, 107360606, 107360607, 107360608, 107360609, 107360790, 107360899, 107364624, 107361901, 112538459, 107360852, 107368272, 107368273, 107368274, 107368276, 107369346, 107369347, 107368959, 107370075, 112538522; glutathione S-transferase kappa 1: 107367558.
* 1,2-Dibromoethane => Glutathione episulfonium ion. 1,2-Dibromoethane + Glutathione + H+ <=> Glutathione episulfonium ion + 2 Hydrobromic acid (R07113, EC 2.5.1.18). Catalysed by glutathione S-transferase: 107359332, 107361891, 107361918, 107359165, 107360271, 107360645, 107360606, 107360607, 107360608, 107360609, 107360790, 107360899, 107364624, 107361901, 112538459, 107360852, 107368272, 107368273, 107368274, 107368276, 107369346, 107369347, 107368959, 107370075, 112538522; glutathione S-transferase kappa 1: 107367558.
* Aflatoxin B1-exo-8,9-epoxide => Aflatoxin B1exo-8,9-epoxide-GSH. Aflatoxin B1-exo-8,9-epoxide + Glutathione <=> Aflatoxin B1exo-8,9-epoxide-GSH (R09409, EC 2.5.1.18). Catalysed by glutathione S-transferase: 107359332, 107361891, 107361918, 107359165, 107360271, 107360645, 107360606, 107360607, 107360608, 107360609, 107360790, 107360899, 107364624, 107361901, 112538459, 107360852, 107368272, 107368273, 107368274, 107368276, 107369346, 107369347, 107368959, 107370075, 112538522; glutathione S-transferase kappa 1: 107367558.
* Aflatoxin B1-exo-8,9-epoxide => Aflatoxin B1 diol. Aflatoxin B1-exo-8,9-epoxide + H2O <=> Aflatoxin B1 diol (R09410, EC 3.3.2.9). Catalysed by microsomal epoxide hydrolase: 107364002.
* 1a,11b-Dihydro-4,9-dimethylbenz[a]anthra[3,4-b]oxirene => trans-3,4-Dihydro-3,4-dihydroxy-7,12-dimethylbenz[a]anthracene. 1a,11b-Dihydro-4,9-dimethylbenz[a]anthra[3,4-b]oxirene + H2O <=> trans-3,4-Dihydro-3,4-dihydroxy-7,12-dimethylbenz[a]anthracene (R09417, EC 3.3.2.9). Catalysed by microsomal epoxide hydrolase: 107364002.
* 4-(N-Nitrosomethylamino)-1-(3-pyridyl)-1-butanone => 4-(Methylnitrosamino)-1-(3-pyridyl)-1-butanol. 4-(N-Nitrosomethylamino)-1-(3-pyridyl)-1-butanone + NADPH + H+ <=> 4-(Methylnitrosamino)-1-(3-pyridyl)-1-butanol + NADP+ (R09420, EC 1.1.1.184). Catalysed by carbonyl reductase 1: 107369493.
* 7,12-Dimethylbenz[a]anthracene 5,6-oxide => trans-5,6-Dihydro-5,6-dihydroxy-7,12-dimethylbenz[a]anthracene. 7,12-Dimethylbenz[a]anthracene 5,6-oxide + H2O <=> trans-5,6-Dihydro-5,6-dihydroxy-7,12-dimethylbenz[a]anthracene (R09443, EC 3.3.2.9). Catalysed by microsomal epoxide hydrolase: 107364002.
